Phospholipid metabolism in Aliiroseovarius halocynthiae

Class: Lipid metabolism. Proteins placed by automatic annotation (unreviewed entries).

Member: acyl phosphate:glycerol-3-phosphate acyltransferase (EC 2.3.1.275). Genes: plsY (FIL88_00735, A0A545SZV4)
  an acyl phosphate + sn-glycerol 3-phosphate = a 1-acyl-sn-glycero-3-phosphate + phosphate [RHEA:34075]
Member: phosphate acyltransferase (EC 2.3.1.274). Genes: plsX (FIL88_08330, A0A545SSC3)
  a fatty acyl-[ACP] + phosphate = an acyl phosphate + holo-[ACP] [RHEA:42292]
